MapMan bin: Chromatin organisation > nucleosome remodeling > SWR1 chromatin remodeling complex > SWR1/NuA4-complexes shared module > component YAF9
Species: Brachypodium distachyon
Database: MapMan bin assignment (PLAZA 5.0)
Identifier: 12.4.4.7.2
Parent bin: Chromatin organisation > nucleosome remodeling > SWR1 chromatin remodeling complex > SWR1/NuA4-complexes shared module

Genes assigned to this bin (1):
- LOC100828557 (transcription initiation factor TFIID subunit 14b)
